144184.3 (emmamglass/ProbioticsAndWomensHealth): Selenocompound metabolism
Organism: Corynebacterium afermentans subsp. lipophilum
6 reactions and 21 genes.
The model file names no subsystems; reactions are grouped by the subsystem or pathway that their identifiers have in BiGG, VMH, KEGG or MetaCyc, so a group may be only a fragment of its pathway.
Gene identifiers with a prefix, such as cuv:CUREI_09015, appear to be sequence matches in KEGG and can belong to other species.

reaction | equation | compartment | EC | gene rule | PMID
rxn31264_c: O-phosphorylhomoserine phosphate-lyase (adding selenocysteine) | Selenocysteine + O-Phosphorylhomoserine <=> Phosphate + Selenocystathionine | cytosol | 2.5.1.48 | cuv:CUREI_09015 | -
rxn03379_c: Selenocystathionine L-homocysteine-lyase (deaminating) | Selenocystathionine + H2O <=> Selenohomocysteine + NH3 + Pyruvate | cytosol | 4.4.1.8 | fno:Fnod_0217 or cuv:CUREI_08685 | -
rxn16206_c: 5-methyltetrahydropteroyltri-L-glutamate:L-selenohomocysteine Se-methyltransferase | 5-Methyltetrahydropteroyltri-L-glutamate + Selenohomocysteine <=> Tetrahydropteroyltri-L-glutamate + Selenomethionine | cytosol | 2.1.1.13, 2.1.1.14 | kan:IMCC3317_37450 or cuv:CUREI_00140 | -
rxn23129_c: ATP:selenate adenylyltransferase | Selenate + ATP <=> PPi + Adenylylselenate | cytosol | 2.7.7.4 | azz:DEW08_13305 or brk:CWS35_01960 or bbt:BBta_6984 or alus:STSP2_00020 or xau:Xaut_1400 or cuv:CUREI_10180 or pht:BLM14_12880 or cuv:CUREI_10185 | -
rxn32752_c: Hydrogen selenide:NADP+ oxidoreductase | Selenite + 3 NADPH + 4 H+ <=> Selenide + 3 H2O + 3 NADP | cytosol | 1.8.1.-, 1.8.1.9 | ctm:Cabther_A1721 or cuv:CUREI_11370 or nad:NCTC11293_04798 or als:DJ013_09875 or mcx:BN42_21394 or mjl:Mjls_5689 or rop:ROP_71870 or kra:Krad_0508 | -
rxn16213_c: methaneselenol:NADP+ oxidoreductase | Methylselenic acid + 2 NADPH + 3 H+ <=> Methaneselenol + 2 H2O + 2 NADP | cytosol | 1.8.1.9 | ctm:Cabther_A1721 or cuv:CUREI_11370 or nad:NCTC11293_04798 or als:DJ013_09875 or mcx:BN42_21394 or mjl:Mjls_5689 or rop:ROP_71870 or kra:Krad_0508 | -

Genes: fno:Fnod_0217, cuv:CUREI_08685, cuv:CUREI_09015, azz:DEW08_13305, brk:CWS35_01960, bbt:BBta_6984, alus:STSP2_00020, xau:Xaut_1400, cuv:CUREI_10180, pht:BLM14_12880, cuv:CUREI_10185, ctm:Cabther_A1721, cuv:CUREI_11370, nad:NCTC11293_04798, als:DJ013_09875, mcx:BN42_21394, mjl:Mjls_5689, rop:ROP_71870, kra:Krad_0508, kan:IMCC3317_37450, cuv:CUREI_00140